Pathway: Biosynthesis of siderophore group nonribosomal peptides - Streptomyces viridifaciens
KEGG pathway svr01053
Organism: Streptomyces viridifaciens (Prokaryotes > Bacteria > Actinomycetota > Streptomyces)
Projected from a reference pathway through KEGG orthologs, so not all of it need apply to this organism.
Class: Metabolism > Metabolism of terpenoids and polyketides

## Reactions
2,3-Dihydroxybenzoate => Enterochelin. 6 ATP + 3 2,3-Dihydroxybenzoate + 3 L-Serine <=> Enterochelin + 6 AMP + 6 Diphosphate (R07644, EC 6.3.2.14). Catalysed by enterobactin synthetase component D / holo-[acyl-carrier protein] synthase: CP971_29190; L-serine---[L-seryl-carrier protein] ligase: CP971_08120.
